Pathway: ABC transporters - Arcobacter suis
KEGG pathway asui02010
Organism: Arcobacter suis (Prokaryotes > Bacteria > Campylobacterota > Arcobacter)
Derived from the reference map by orthology, which does not show that the pathway is active here.
Class: Environmental Information Processing > Membrane transport

The ATP-binding cassette (ABC) transporters form one of the largest known protein families, and are widespread in bacteria, archaea, and eukaryotes. They couple ATP hydrolysis to active transport of a wide variety of substrates such as ions, sugars, lipids, sterols, peptides, proteins, and drugs. The structure of a prokaryotic ABC transporter usually consists of three components; typically two integral membrane proteins each having six transmembrane segments, two peripheral proteins that bind and hydrolyze ATP, and a periplasmic (or lipoprotein) substrate-binding protein. Many of the genes for the three components form operons as in fact observed in many bacterial and archaeal genomes. On the other hand, in a typical eukaryotic ABC transporter, the membrane spanning protein and the ATP-binding protein are fused, forming a multi-domain protein with the membrane-spanning domain (MSD) and the nucleotide-binding domain (NBD).

## Interactions and regulation (reference wiring, genes placed by orthology)
Key: -> activation, -| inhibition, => induced expression, =| repressed expression, --- binding, -+- dissociation, ..> indirect effect, -/- lost interaction, ... state change.
Orthophosphate is linked to the complex of pstB + pstA + pstC + pstS (relation type not given)
Fe3+ is linked to the complex of ASUIS_2270 [afuC] + ASUIS_2269 [afuB] + ASUIS_2268 [afuA] (relation type not given)
Molybdate is linked to the complex of modC + modB + modA (relation type not given)
Lipoprotein is linked to ASUIS_0561 [lolD] (relation type not given)
Lipopolysaccharide is linked to the complex of lptB + lptG + lptF (relation type not given)
L-Valine/L-Leucine/L-Isoleucine is linked to ASUIS_1863 [livK] (relation type not given)
D-Methionine is linked to the complex of metN + metI + metQ (relation type not given)
Urea is linked to the complex of urtE + urtD + urtC + urtB + urtA (relation type not given)
Phospholipid is linked to the complex of mlaF + mlaE + mlaC + mlaD (relation type not given)
Zinc cation is linked to the complex of ASUIS_0652 [znuC] + ASUIS_0653 [znuB] + ASUIS_0926 [znuA]/ASUIS_1958 [znuA] (relation type not given)
AI-2/D-Ribose/D-Xylose is linked to ASUIS_0266 [rbsB] (relation type not given)
Cobalt ion is linked to the complex of cbiQ + cbiM + cbiO (relation type not given)
Nickel is linked to the complex of cbiQ + cbiM + cbiO + ASUIS_1107 [cbiK] (relation type not given)

## Genes
modA (ASUIS_0023): molybdenum ABC transporter ModABC, periplasmic molybdate-binding protein [K02020]
modB (ASUIS_0021): molybdenum ABC transporter ModABC, permease protein [K02018]
modC (ASUIS_0020): molybdenum ABC transporter ModABC, ATP-binding protein [K02017; EC 7.3.2.5]
ASUIS_2268: iron(III)/spermidine/putrescine ABC transporter, periplasmic substrate-binding protein [K02012]
ASUIS_2269: iron(III)/spermidine/putrescine ABC transporter, permease protein [K02011]
ASUIS_2270: iron(III)/spermidine/putrescine ABC transporter, ATP-binding protein [K02010; EC 7.2.2.7]
mlaC (ASUIS_1048): lipid asymmetry ABC transporter MlaABCDEF, periplasmic component MlaC [K07323]
mlaD (ASUIS_0175): lipid asymmetry ABC transporter MlaABCDEF, periplasmic component MlaD [K02067]
mlaE (ASUIS_0173): lipid asymmetry ABC transporter MlaABCDEF, permease component MlaE [K02066]
mlaF (ASUIS_0174): lipid asymmetry ABC transporter MlaABCDEF, ATPase component MlaF [K02065]
ASUIS_0266: ABC transporter, periplasmic substrate-binding protein [K10439]
pstS (ASUIS_0195): phosphate ABC transporter, periplasmic phosphate-binding protein [K02040]
pstC (ASUIS_0193): phosphate ABC transporter, permease protein [K02037]
pstA (ASUIS_0192): phosphate ABC transporter, permease protein (DUF3333 domain) [K02038]
pstB (ASUIS_0191): phosphate ABC transporter, ATP-binding protein [K02036; EC 7.3.2.1]
ASUIS_1863: periplasmic ligand-binding domain-containing protein [K01999]
metQ (ASUIS_0352): DL-methionine ABC transporter MetINQ, substrate-binding protein [K02073]
metI (ASUIS_0351): DL-methionine ABC transporter MetINQ, permease protein [K02072]
metN (ASUIS_0350): DL-methionine ABC transporter MetINQ, ATP-binding protein [K02071]
urtA (ASUIS_0951): urea ABC transporter UrtABCDE, periplasmic substrate-binding protein [K11959]
urtB (ASUIS_0952): urea ABC transporter UrtABCDE, permease protein [K11960]
urtC (ASUIS_0953): urea ABC transporter UrtABCDE, permease protein [K11961]
urtD (ASUIS_0954): urea ABC transporter UrtABCDE, ATP-binding protein [K11962]
urtE (ASUIS_0955): urea ABC transporter UrtABCDE, ATP-binding protein [K11963]
ASUIS_0926: periplasmic substrate-binding protein [K09815]
ASUIS_1958: metal ion ABC transporter, periplasmic metal-binding protein [K09815]
ASUIS_0653: metal ion ABC transporter, membrane protein [K09816]
ASUIS_0652: metal ion ABC transporter, ATP-binding protein [K09817; EC 7.2.2.20]
cbiM (ASUIS_1108): cobalt/nickel ECF transporter CbiMNQO, S component CbiM [K02007]
cbiQ (ASUIS_1110): cobalt/nickel ECF transporter CbiMNQO, T component CbiQ [K02008]
cbiO (ASUIS_1111): cobalt/nickel ECF transporter CbiMNQO, A component, ATP-binding protein CbiO [K02006]
ASUIS_1107: DUF4198 domain-containing protein [K10094]
cbiN (ASUIS_1109): cobalt/nickel ECF transporter CbiMNQO, S component CbiN [K16915]
ASUIS_0561: ABC transporter, ATP-binding protein, FtsE/LolD family [K09810; EC 7.6.2.-]
lptF (ASUIS_2442): lipooligosaccharide transport system, ABC transporter permease component LptF [K07091]
lptG (ASUIS_0738): lipooligosaccharide transport system, ABC transporter permease component LptG [K11720]
lptB (ASUIS_1378): lipooligosaccharide transport system, ABC transporter ATP-binding component LptB [K06861; EC 7.5.2.5]
ftsX (ASUIS_1137): cell division protein FtsX [K09811]
ftsE (ASUIS_1138): cell division ATP-binding protein FtsE [K09812]
msbA (ASUIS_1696): lipid A export ATP-binding/permease protein [K11085; EC 7.5.2.6]
ASUIS_0766: type I secretion system ATPase/permease, LssB family [K12541]
ASUIS_0240: type I secretion system ATPase/permease, LssB family [K12541]

## Compounds on the reference map, across all species
Orthophosphate; L-Glutamate; D-Glucose; Heme; Manganese; Glycine; Zinc cation; L-Alanine; L-Lysine; L-Aspartate; Glutathione; Sulfate; L-Arginine; L-Glutamine; L-Serine; Copper; L-Ornithine; L-Phenylalanine; Urea; Nitrite; Sucrose; sn-Glycerol 3-phosphate; D-Fructose; Oligopeptide; Dipeptide; Choline; Glycerol; Biotin; D-Ribose; L-Leucine; Putrescine; L-Histidine; myo-Inositol; N-Acetyl-D-glucosamine; L-Proline; L-Amino acid; D-Mannose; Cobalt ion; D-Xylose; L-Valine; Cellobiose; L-Threonine; Maltose; Adenosine; Lactose; Nitrate; Taurine; Riboflavin; L-Arabinose; HCO3-; Nickel; Inosine; Uridine; Spermidine; Thiosulfate; Deoxyguanosine; D-Galacturonate; Lipopolysaccharide; Thiamine; Xylitol; Guanosine; Mannitol; L-Isoleucine; 5-Aminolevulinate; Pectate; Cytidine; Carnitine; L-Cystine; Raffinose; Erythritol; Deoxyuridine; Deoxyadenosine; Betaine; D-Sorbitol; D-Methionine; Phospholipid; Deoxycytidine; Choline sulfate; Cyclomaltodextrin; alpha,alpha-Trehalose; Orthophosphoric monoester; Hydroxyproline; Inositol 1-phosphate; 4-Trimethylammoniobutanoate; 4-Amino-5-hydroxymethyl-2-methylpyrimidine; Sodium cation; Cyanate; D-Allose; Phthalate; Xylobiose; Bacitracin; Chitobiose; Nopaline; D-Rhamnose; Xanthosine; Lipoprotein; Maltotriose; Maltodextrin; Oleandomycin; Isomaltotriose; Digalacturonate; 2-Aminoethylphosphonate; Galactose oligosaccharide; Methyl beta-D-galactoside; (E)-4-(Trimethylammonio)but-2-enoate; Octopine; Ciprofloxacin; Melibiose; Deoxyinosine; Vitamin B12; Fe(III)hydroxamate; Fe(III)dicitrate; Fe-enterobactin; Molybdate; Norfloxacin; Capsular polysaccharide; Lipo-oligosaccharide; Teichoic acid; Hemine; Sparfloxacin; Moxifloxacin; Polymyxin B; Colistin sulfate; Fe2+; Fe3+; Alkanesulfonate; Coelichelin; AI-2; Mannopine; Nickel(2+); N-Formyl-4-amino-5-aminomethyl-2-methylpyrimidine; alpha-1,5-L-Arabinobiose; alpha-1,5-L-Arabinotriose; alpha-1,5-L-Arabinotetraose; Aldotetraouronic acid; Tungstate; D-Galactofuranose; S-Methyl-L-cysteine; Maltotetraose
